# Aminoacyl-tRNA biosynthesis - Yersinia aleksiciae
KEGG pathway yak00970
Organism: Yersinia aleksiciae (Prokaryotes > Bacteria > Enterobacteria > Yersinia)
Genes are placed on KEGG's reference pathway by orthology. The organism may not use every step.
Class: Genetic Information Processing > Translation

Reactions
L-Alanine => L-Alanyl-tRNA. ATP + L-Alanine + tRNA(Ala) <=> AMP + Diphosphate + L-Alanyl-tRNA (R03038, EC 6.1.1.7). Catalysed by alanyl-tRNA synthetase: ACZ76_13345.
L-Asparagine => L-Asparaginyl-tRNA(Asn). ATP + L-Asparagine + tRNA(Asn) <=> AMP + Diphosphate + L-Asparaginyl-tRNA(Asn) (R03648, EC 6.1.1.22). Catalysed by asparaginyl-tRNA synthetase: ACZ76_16625.
L-Cysteine => L-Cysteinyl-tRNA(Cys). ATP + L-Cysteine + tRNA(Cys) <=> AMP + Diphosphate + L-Cysteinyl-tRNA(Cys) (R03650, EC 6.1.1.16). Catalysed by cysteinyl-tRNA synthetase: cysS (ACZ76_14395).
L-Glutamine => Glutaminyl-tRNA. ATP + L-Glutamine + tRNA(Gln) <=> AMP + Diphosphate + Glutaminyl-tRNA (R03652, EC 6.1.1.18). Catalysed by glutaminyl-tRNA synthetase: ACZ76_15055.
Glycine => Glycyl-tRNA(Gly). ATP + Glycine + tRNA(Gly) <=> AMP + Diphosphate + Glycyl-tRNA(Gly) (R03654, EC 6.1.1.14). Catalysed by glycyl-tRNA synthetase alpha chain: ACZ76_08615; glycyl-tRNA synthetase beta chain: glyS (ACZ76_08620).
L-Histidine => L-Histidyl-tRNA(His). ATP + L-Histidine + tRNA(His) <=> AMP + Diphosphate + L-Histidyl-tRNA(His) (R03655, EC 6.1.1.21). Catalysed by histidyl-tRNA synthetase: hisS (ACZ76_03730).
L-Isoleucine => L-Isoleucyl-tRNA(Ile). ATP + L-Isoleucine + tRNA(Ile) <=> AMP + Diphosphate + L-Isoleucyl-tRNA(Ile) (R03656, EC 6.1.1.5). Catalysed by isoleucyl-tRNA synthetase: ileS (ACZ76_12225).
L-Leucine => L-Leucyl-tRNA. ATP + L-Leucine + tRNA(Leu) <=> AMP + Diphosphate + L-Leucyl-tRNA (R03657, EC 6.1.1.4). Catalysed by leucyl-tRNA synthetase: leuS (ACZ76_14925).
L-Lysine => L-Lysyl-tRNA. ATP + L-Lysine + tRNA(Lys) <=> AMP + Diphosphate + L-Lysyl-tRNA (R03658, EC 6.1.1.6). Catalysed by lysyl-tRNA synthetase, class II: lysS (ACZ76_05050).
L-Methionine => L-Methionyl-tRNA. ATP + L-Methionine + tRNA(Met) <=> AMP + Diphosphate + L-Methionyl-tRNA (R03659, EC 6.1.1.10). Catalysed by methionyl-tRNA synthetase: metG (ACZ76_01965).
L-Methionyl-tRNA + 10-Formyltetrahydrofolate <=> Tetrahydrofolate + N-Formylmethionyl-tRNA (R03940, EC 2.1.2.9). Catalysed by methionyl-tRNA formyltransferase: fmt (ACZ76_07610).
L-Proline => L-Prolyl-tRNA(Pro). ATP + L-Proline + tRNA(Pro) <=> AMP + Diphosphate + L-Prolyl-tRNA(Pro) (R03661, EC 6.1.1.15). Catalysed by prolyl-tRNA synthetase: ACZ76_04515.
L-Serine => L-Seryl-tRNA(Ser). ATP + L-Serine + tRNA(Ser) <=> AMP + Diphosphate + L-Seryl-tRNA(Ser) (R03662, EC 6.1.1.11). Catalysed by seryl-tRNA synthetase: ACZ76_16470.
L-Tryptophan => L-Tryptophanyl-tRNA(Trp). ATP + L-Tryptophan + tRNA(Trp) <=> AMP + Diphosphate + L-Tryptophanyl-tRNA(Trp) (R03664, EC 6.1.1.2). Catalysed by tryptophanyl-tRNA synthetase: ACZ76_08005.
L-Valine => L-Valyl-tRNA(Val). ATP + L-Valine + tRNA(Val) <=> AMP + Diphosphate + L-Valyl-tRNA(Val) (R03665, EC 6.1.1.9). Catalysed by valyl-tRNA synthetase: ACZ76_11740.
L-Glutamate => L-Glutamyl-tRNA(Glu). tRNA(Glu) + L-Glutamate + ATP <=> L-Glutamyl-tRNA(Glu) + Diphosphate + AMP (R05578, EC 6.1.1.17). Catalysed by glutamyl-tRNA synthetase: gltX (ACZ76_03105).
L-Serine => L-Seryl-tRNA(Sec). ATP + L-Serine + tRNA(Sec) <=> AMP + Diphosphate + L-Seryl-tRNA(Sec) (R08218, EC 6.1.1.11). Catalysed by seryl-tRNA synthetase: ACZ76_16470.
L-Seryl-tRNA(Sec) => L-Selenocysteinyl-tRNA(Sec). L-Seryl-tRNA(Sec) + Selenophosphoric acid <=> L-Selenocysteinyl-tRNA(Sec) + Orthophosphate (R08219, EC 2.9.1.1). Catalysed by L-seryl-tRNA(Ser) seleniumtransferase: ACZ76_06770, ACZ76_08715.

Other genes on the map
ACZ76_03115: tRNA-Ala [K14218]
ACZ76_03120: tRNA-Ala [K14218]
ACZ76_04470: tRNA-Ala [K14218]
ACZ76_09860: tRNA-Ala [K14218]
ACZ76_07370: tRNA-Ala [K14218]
ACZ76_13360: tRNA-Arg [K14219]
ACZ76_13365: tRNA-Arg [K14219]
ACZ76_13370: tRNA-Arg [K14219]
ACZ76_14410: tRNA-Arg [K14219]
ACZ76_10125: tRNA-Arg [K14219]
ACZ76_02860: tRNA-Arg [K14219]
ACZ76_01300: tRNA-Asn [K14220]
ACZ76_01440: tRNA-Asn [K14220]
ACZ76_01395: tRNA-Asn [K14220]
ACZ76_09875: tRNA-Asp [K14221]
ACZ76_13505: tRNA-Asp [K14221]
ACZ76_04415: tRNA-Asp [K14221]
ACZ76_00705: tRNA-Cys [K14222]
ACZ76_15005: tRNA-Gln [K14223]
ACZ76_14995: tRNA-Gln [K14223]
ACZ76_15010: tRNA-Gln [K14223]
ACZ76_07565: tRNA-Glu [K14224]
ACZ76_10600: tRNA-Glu [K14224]
ACZ76_13490: tRNA-Glu [K14224]
ACZ76_09120: tRNA-Glu [K14224]
ACZ76_05045: tRNA-Gly [K14225]
ACZ76_07520: tRNA-Gly [K14225]
ACZ76_00710: tRNA-Gly [K14225]
ACZ76_11095: tRNA-Gly [K14225]
ACZ76_11100: tRNA-Gly [K14225]
ACZ76_11105: tRNA-Gly [K14225]
ACZ76_10130: tRNA-His [K14226]
ACZ76_04475: tRNA-Ile [K14227]
ACZ76_07375: tRNA-Ile [K14227]
ACZ76_09855: tRNA-Ile [K14227]
ACZ76_11960: tRNA-Leu [K14228]
ACZ76_11970: tRNA-Leu [K14228]
ACZ76_11965: tRNA-Leu [K14228]
ACZ76_10135: tRNA-Leu [K14228]
ACZ76_11455: tRNA-Leu [K14228]
ACZ76_15015: tRNA-Leu [K14228]
ACZ76_00700: tRNA-Leu [K14228]
ACZ76_11765: tRNA-Leu [K14228]
ACZ76_15320: tRNA-Lys [K14229]
ACZ76_15335: tRNA-Lys [K14229]
ACZ76_15330: tRNA-Lys [K14229]
ACZ76_15325: tRNA-Lys [K14229]
ACZ76_03085: tRNA-Lys [K14229]
ACZ76_00770: tRNA-Lys [K14229]
ACZ76_06320: tRNA-Met [K14230]
ACZ76_15000: tRNA-Met [K14230]
ACZ76_15020: tRNA-Met [K14230]
ACZ76_04755: tRNA-Met [K14230]
ACZ76_11460: tRNA-Met [K14230]
ACZ76_04765: tRNA-Met [K14230]
ACZ76_04760: tRNA-Met [K14230]
ACZ76_05390: tRNA-Phe [K14231]
ACZ76_10940: tRNA-Phe [K14231]
ACZ76_09385: tRNA-Pro [K14232]
ACZ76_10140: tRNA-Pro [K14232]
ACZ76_15965: tRNA-Pro [K14232]
ACZ76_16785: tRNA-Ser [K14233]
ACZ76_15775: tRNA-Ser [K14233]
ACZ76_13355: tRNA-Ser [K14233]
ACZ76_07530: tRNA-Thr [K14234]
ACZ76_15780: tRNA-Thr [K14234]
ACZ76_07515: tRNA-Thr [K14234]
ACZ76_07355: tRNA-Thr [K14234]
ACZ76_09880: tRNA-Trp [K14235]
ACZ76_07525: tRNA-Tyr [K14236]
ACZ76_03090: tRNA-Val [K14237]
ACZ76_03095: tRNA-Val [K14237]
ACZ76_03100: tRNA-Val [K14237]
